Solute transport > carrier-mediated transport > CDF superfamily
Physcomitrium patens, MapMan bin assignment (PLAZA 5.0)

Identifier: 24.2.9
Parent bin: Solute transport > carrier-mediated transport
Child terms with annotated genes: Solute transport > carrier-mediated transport > CDF superfamily > CaCA family (16); Solute transport > carrier-mediated transport > CDF superfamily > CDF family (13)

Solute transport > carrier-mediated transport > CDF superfamily > CaCA family (16):
- LOC112272666 (cation/calcium exchanger 3)
- LOC112272865 (sodium/calcium exchanger NCL2)
- LOC112277934 (sodium/calcium exchanger NCL1)
- LOC112278802 (magnesium/proton exchanger 1)
- LOC112278944 (vacuolar cation/proton exchanger 3)
- LOC112279105 (magnesium/proton exchanger 2)
- LOC112279966 (sodium/calcium exchanger NCL1)
- LOC112282239 (vacuolar cation/proton exchanger 3)
- LOC112287112 (cation/calcium exchanger 5)
- LOC112287349 (vacuolar cation/proton exchanger 3)
- LOC112290110 (sodium/calcium exchanger NCL)
- LOC112290328 (vacuolar cation/proton exchanger 2)
- LOC112291587 (vacuolar cation/proton exchanger 3)
- Pp3c13_7630
- Pp3c3_880
- Pp3c3_884

Solute transport > carrier-mediated transport > CDF superfamily > CDF family (13):
LOC112273466, LOC112281638, LOC112283794, LOC112284235, LOC112289037, LOC112291615, LOC112293701, LOC112295001, LOC112296120, Pp3c10_1060, Pp3c11_22440, Pp3c2_16170, Pp3c3_30490
